Lysine degradation - Ptychodera flava
KEGG pathway pfll00310
Organism: Ptychodera flava (Eukaryotes > Animals > other Deuterostomes > Hemichordates)
The steps and any description are KEGG's general ones. This genome's genes are matched to them by orthology.
Class: Metabolism > Amino acid metabolism

[Lysine degradation, lysine => saccharopine => acetoacetyl-CoA (module M00032, complete in this genome)]
(1) L-Lysine => N6-(L-1,3-Dicarboxypropyl)-L-lysine. N6-(L-1,3-Dicarboxypropyl)-L-lysine + NADP+ + H2O <=> L-Lysine + 2-Oxoglutarate + NADPH + H+ (R00716, EC 1.5.1.8). Catalysed by alpha-aminoadipic semialdehyde synthase: 139134387, 139135166.
(2) N6-(L-1,3-Dicarboxypropyl)-L-lysine <=> L-2-Aminoadipate 6-semialdehyde. N6-(L-1,3-Dicarboxypropyl)-L-lysine + NAD+ + H2O <=> L-Glutamate + L-2-Aminoadipate 6-semialdehyde + NADH + H+ (R02313, EC 1.5.1.9). Catalysed by alpha-aminoadipic semialdehyde synthase: 139134387, 139135166.
(3) L-2-Aminoadipate 6-semialdehyde => L-2-Aminoadipate. L-2-Aminoadipate 6-semialdehyde + NAD+ + H2O <=> L-2-Aminoadipate + NADH + H+ (R03102, EC 1.2.1.31). Catalysed by aldehyde dehydrogenase family 7 member A1: 139121057. Alternatively: L-2-Aminoadipate 6-semialdehyde + NADP+ + H2O <=> L-2-Aminoadipate + NADPH + H+ (R03103, EC 1.2.1.31). Catalysed by aldehyde dehydrogenase family 7 member A1: 139121057.
(4) L-2-Aminoadipate <=> 2-Oxoadipate. L-2-Aminoadipate + 2-Oxoglutarate <=> 2-Oxoadipate + L-Glutamate (R01939, EC 2.6.1.39). Catalysed by kynurenine/2-aminoadipate aminotransferase: 139131671, 139131674.
(5) 2-Oxoadipate + Enzyme N6-(lipoyl)lysine => [Dihydrolipoyllysine-residue succinyltransferase] S-glutaryldihydrolipoyllysine. 2-Oxoadipate + Enzyme N6-(lipoyl)lysine <=> [Dihydrolipoyllysine-residue succinyltransferase] S-glutaryldihydrolipoyllysine + CO2 (R01940, EC 1.2.4.-). Catalysed by 2-oxoadipate dehydrogenase E1 component: 139149209. Alternatively: 2-Oxoadipate + Thiamin diphosphate <=> 4-Carboxy-1-hydroxybutyryl-ThPP + CO2 (R13166, EC 1.2.4.-). Catalysed by 2-oxoadipate dehydrogenase E1 component: 139149209. Then: 4-Carboxy-1-hydroxybutyryl-ThPP + Enzyme N6-(lipoyl)lysine <=> [Dihydrolipoyllysine-residue succinyltransferase] S-glutaryldihydrolipoyllysine + Thiamin diphosphate (R13167, EC 1.2.4.-). Catalysed by 2-oxoadipate dehydrogenase E1 component: 139149209.
(6) [Dihydrolipoyllysine-residue succinyltransferase] S-glutaryldihydrolipoyllysine => Glutaryl-CoA. Glutaryl-CoA + Enzyme N6-(dihydrolipoyl)lysine <=> CoA + [Dihydrolipoyllysine-residue succinyltransferase] S-glutaryldihydrolipoyllysine (R02571, EC 2.3.1.61). Catalysed by 2-oxoglutarate dehydrogenase E2 component (dihydrolipoamide succinyltransferase): 139149750.
Alternative to steps 5-6: 2-Oxoadipate => Glutaryl-CoA. 2-Oxoadipate + CoA + NAD+ <=> Glutaryl-CoA + CO2 + NADH + H+ (R01933, EC 1.2.1.-). Catalysed by dihydrolipoyl dehydrogenase: 139135406; 2-oxoglutarate dehydrogenase E2 component (dihydrolipoamide succinyltransferase): 139149750; 2-oxoadipate dehydrogenase E1 component: 139149209.
(7) New starting compound: Enzyme N6-(dihydrolipoyl)lysine => Enzyme N6-(lipoyl)lysine. Enzyme N6-(dihydrolipoyl)lysine + NAD+ <=> Enzyme N6-(lipoyl)lysine + NADH + H+ (R07618, EC 1.8.1.4). Catalysed by dihydrolipoyl dehydrogenase: 139135406.
(8) From the product of step 6: Glutaryl-CoA => Crotonoyl-CoA. Glutaryl-CoA + Electron-transferring flavoprotein <=> Crotonoyl-CoA + Reduced electron-transferring flavoprotein + CO2 (R02488, EC 1.3.8.6). Catalysed by glutaryl-CoA dehydrogenase: 139138497.
(9) Crotonoyl-CoA => (S)-3-Hydroxybutanoyl-CoA. (S)-3-Hydroxybutanoyl-CoA <=> Crotonoyl-CoA + H2O (R03026, EC 4.2.1.17). Catalysed by enoyl-CoA hydratase: 139152130; enoyl-CoA hydratase / 3-hydroxyacyl-CoA dehydrogenase / 3,2-trans-enoyl-CoA isomerase: 139140821, 139140823, 139141290; enoyl-CoA hydratase / long-chain 3-hydroxyacyl-CoA dehydrogenase: 139133800, 139133832.
(10) (S)-3-Hydroxybutanoyl-CoA <=> Acetoacetyl-CoA. (S)-3-Hydroxybutanoyl-CoA + NAD+ <=> Acetoacetyl-CoA + NADH + H+ (R01975, EC 1.1.1.35). Catalysed by 3-hydroxyacyl-CoA dehydrogenase: 139122602, 139122603; enoyl-CoA hydratase / 3-hydroxyacyl-CoA dehydrogenase / 3,2-trans-enoyl-CoA isomerase: 139140821, 139140823, 139141290.

[Further reactions]
Acetoacetyl-CoA => Acetyl-CoA. 2 Acetyl-CoA <=> CoA + Acetoacetyl-CoA (R00238, EC 2.3.1.9). Catalysed by acetyl-CoA C-acetyltransferase: 139142567, 139142579, 139142868.
L-Pipecolate => (S)-2,3,4,5-Tetrahydropyridine-2-carboxylate. L-Pipecolate + Oxygen <=> (S)-2,3,4,5-Tetrahydropyridine-2-carboxylate + Hydrogen peroxide (R02204, EC 1.5.3.7). Catalysed by sarcosine oxidase / L-pipecolate oxidase: 139144680, 139144681, 139144744.
Protein lysine => Procollagen 5-hydroxy-L-lysine. Protein lysine + 2-Oxoglutarate + Oxygen <=> Procollagen 5-hydroxy-L-lysine + Succinate + CO2 (R03376, EC 1.14.11.4). Catalysed by procollagen-lysine,2-oxoglutarate 5-dioxygenase, invertebrate: 139136764.
Procollagen 5-hydroxy-L-lysine => 5-(D-Galactosyloxy)-L-lysine-procollagen. UDP-alpha-D-galactose + Procollagen 5-hydroxy-L-lysine <=> UDP + 5-(D-Galactosyloxy)-L-lysine-procollagen (R03380, EC 2.4.1.50). Catalysed by collagen beta-1,O-galactosyltransferase: 139114247.
L-Hydroxylysine => 5-Phosphooxy-L-lysine. GTP + L-Hydroxylysine <=> GDP + 5-Phosphooxy-L-lysine (R03378, EC 2.7.1.81). Catalysed by hydroxylysine kinase: 139114134, 139116118, 139116144, 139116186, 139121811.
Protein lysine => Protein N6-methyl-L-lysine. Protein lysine + S-Adenosyl-L-methionine <=> Protein N6-methyl-L-lysine + S-Adenosyl-L-homocysteine (R03875, EC 2.1.1.354, 2.1.1.355, 2.1.1.356, 2.1.1.357, 2.1.1.360, 2.1.1.361, 2.1.1.367, 2.1.1.60). Catalysed by [histone H3]-lysine9 N-methyltransferase (ecotropic virus integration site 1 protein): 139136898; [histone H3]-lysine4 N-trimethyltransferase MLL5: 139134955; [histone H3]-lysine9 N-trimethyltransferase SUV39H: 139122080, 139134602; [histone H3]-lysine9 N-trimethyltransferase EHMT: 139152842; [histone H3]-lysine36 N-dimethyltransferase NSD2: 139120796; [histone H3]-lysine4/36 N-trimethyltransferase SMYD: 139152603; [histone H3]-lysine79 N-trimethyltransferase: 139138238; [histone H4]-lysine20 N-methyltransferase SETD8: 139144845, 139145272; [histone H3]-lysine27 N-trimethyltransferase EZH2: 139143814; [histone H3]-lysine36 N-dimethyltransferase SETMAR: 139135609; calmodulin-lysine N-methyltransferase: 139149637; [histone H4]-lysine20 N-methyltransferase PRDM6: 139121426.
Protein N6-methyl-L-lysine => Protein N6,N6-dimethyl-L-lysine. S-Adenosyl-L-methionine + Protein N6-methyl-L-lysine <=> S-Adenosyl-L-homocysteine + Protein N6,N6-dimethyl-L-lysine (R04866, EC 2.1.1.354, 2.1.1.355, 2.1.1.356, 2.1.1.357, 2.1.1.360, 2.1.1.362, 2.1.1.60). Catalysed by [histone H3]-lysine4 N-trimethyltransferase MLL5: 139134955; [histone H3]-lysine9 N-trimethyltransferase SUV39H: 139122080, 139134602; [histone H3]-lysine9 N-trimethyltransferase EHMT: 139152842; [histone H3]-lysine36 N-dimethyltransferase NSD2: 139120796; [histone H3]-lysine4/36 N-trimethyltransferase SMYD: 139152603; [histone H3]-lysine79 N-trimethyltransferase: 139138238; [histone H4]-N-methyl-L-lysine20 N-methyltransferase: 139122301; [histone H3]-lysine27 N-trimethyltransferase EZH2: 139143814; [histone H3]-lysine36 N-dimethyltransferase SETMAR: 139135609; calmodulin-lysine N-methyltransferase: 139149637.
Protein N6,N6-dimethyl-L-lysine => Protein N6,N6,N6-trimethyl-L-lysine. S-Adenosyl-L-methionine + Protein N6,N6-dimethyl-L-lysine <=> S-Adenosyl-L-homocysteine + Protein N6,N6,N6-trimethyl-L-lysine (R04867, EC 2.1.1.354, 2.1.1.355, 2.1.1.356, 2.1.1.360, 2.1.1.366, 2.1.1.60). Catalysed by [histone H3]-lysine4 N-trimethyltransferase MLL5: 139134955; [histone H3]-lysine9 N-trimethyltransferase SUV39H: 139122080, 139134602; [histone H3]-lysine9 N-trimethyltransferase EHMT: 139152842; [histone H3]-N6,N6-dimethyl-lysine9 N-methyltransferase: 139128853; [histone H3]-lysine36 N-dimethyltransferase NSD2: 139120796; [histone H3]-lysine4/36 N-trimethyltransferase SMYD: 139152603; [histone H3]-lysine79 N-trimethyltransferase: 139138238; [histone H3]-lysine27 N-trimethyltransferase EZH2: 139143814; calmodulin-lysine N-methyltransferase: 139149637.
N6,N6,N6-Trimethyl-L-lysine => (3S)-3-Hydroxy-N6,N6,N6-trimethyl-L-lysine. N6,N6,N6-Trimethyl-L-lysine + 2-Oxoglutarate + Oxygen <=> (3S)-3-Hydroxy-N6,N6,N6-trimethyl-L-lysine + Succinate + CO2 (R03451, EC 1.14.11.8). Catalysed by trimethyllysine dioxygenase: 139118345.
4-Trimethylammoniobutanal => 4-Trimethylammoniobutanoate. 4-Trimethylammoniobutanal + NAD+ + H2O <=> 4-Trimethylammoniobutanoate + NADH + H+ (R03283, EC 1.2.1.3, 1.2.1.47). Catalysed by aldehyde dehydrogenase (NAD+): 139122787, 139143560, 139143561, 139143563, 139143576; aldehyde dehydrogenase family 9 member A1: 139114435; aldehyde dehydrogenase family 7 member A1: 139121057.
4-Trimethylammoniobutanoate => Carnitine. 4-Trimethylammoniobutanoate + 2-Oxoglutarate + Oxygen <=> Carnitine + Succinate + CO2 (R02397, EC 1.14.11.1). Catalysed by gamma-butyrobetaine dioxygenase: 139115418, 139115665, 139115668, 139119160, 139134818, 139137053, 139140286, 139140287, 139140288, 139141200, 139141204.

[Modules complete in this genome]
Lysine degradation, lysine => saccharopine => acetoacetyl-CoA (M00032)
